EMBL GEMs Novosphingobium resinovorum SA1: Amino Acid Metabolism
Organism: Novosphingobium resinovorum SA1
3 reactions and 4 genes.
The model file names no subsystems; reactions are grouped by the subsystem or pathway that their identifiers have in BiGG, VMH, KEGG or MetaCyc, so a group may be only a fragment of its pathway.

- L-Aspartate 4-semialdehyde + H+ + NADPH + Putrescine → H2O + NADP+ + Carboxyspermidine in the cytosol. Carboxyspermidine dehydrogenase (EC 1.5.1.43), encoded by BES08_RS02040.
- H+ + Carboxyspermidine → CO2 + Spermidine in the cytosol. Carboxynorspermidine decarboxylase (EC 4.1.1.96), encoded by BES08_RS02055.
- N2-Acetyl-L-ornithine + L-Glutamate ⇌ N-Acetyl-L-glutamate + Ornithine in the cytosol. Ornithine transacetylase (EC 2.3.1.35), encoded by argJ or BES08_RS06455.